Organism: Solanum tuberosum
Source: MapMan bin assignment (PLAZA 5.0)

Genes assigned to this bin (3):
- LOC102599047 (probable polyribonucleotide nucleotidyltransferase 1, chloroplastic)
- LOC102598659 (polyribonucleotide nucleotidyltransferase 2, mitochondrial)
- PGSC0003DMG400006644

MapMan bin: RNA processing > organelle machinery > ribonuclease activities > polynucleotide phosphorylase (PNP)
Identifier: 16.11.1.1
Parent bin: RNA processing > organelle machinery > ribonuclease activities
